Organism: Thermosulfurimonas marina. Proteins placed by automatic annotation (unreviewed entries).

Sub-pathway: iminoaspartate from L-aspartate (oxidase route)
Step 1 of 1: L-aspartate oxidase (EC 1.4.3.16). Genes: nadB (FVE67_08770, A0A6H1WUU4)
  L-aspartate + O2 = iminosuccinate + H2O2 [RHEA:25876]

Sub-pathway: nicotinate D-ribonucleotide from nicotinate
Step 1 of 1: nicotinate phosphoribosyltransferase (EC 6.3.4.21). Genes: FVE67_05485 (A0A6H1WT09)
  5-phospho-alpha-D-ribose 1-diphosphate + nicotinate + ATP + H2O = nicotinate beta-D-ribonucleotide + ADP + phosphate + diphosphate [RHEA:36163]

Sub-pathway: quinolinate from iminoaspartate
Step 1 of 1: quinolinate synthase (EC 2.5.1.72). Genes: nadA (FVE67_05505, A0A6H1WSW7)
  iminosuccinate + dihydroxyacetone phosphate = quinolinate + phosphate + 2 H2O + H(+) [RHEA:25888]

Sub-pathway: nicotinate D-ribonucleotide from quinolinate
Step 1 of 1: nicotinate-nucleotide diphosphorylase (carboxylating) (EC 2.4.2.19). Genes: nadC (FVE67_08725, A0A6H1WUJ0)
  nicotinate beta-D-ribonucleotide + CO2 + diphosphate = quinolinate + 5-phospho-alpha-D-ribose 1-diphosphate + 2 H(+) [RHEA:12733]

Sub-pathway: deamido-NAD(+) from nicotinate D-ribonucleotide
Step 1 of 1: nicotinate-nucleotide adenylyltransferase (EC 2.7.7.18). Genes: nadD (FVE67_04655, A0A6H1WSI1)
  nicotinate beta-D-ribonucleotide + ATP + H(+) = deamido-NAD(+) + diphosphate [RHEA:22860]

Sub-pathway: NAD(+) from deamido-NAD(+) (L-Gln route)
Step 1 of 1: NAD(+) synthase (glutamine-hydrolyzing) (EC 6.3.5.1). Genes: nadE (FVE67_06040, A0A6H1WT92)
  deamido-NAD(+) + L-glutamine + ATP + H2O = L-glutamate + AMP + diphosphate + NAD(+) + H(+) [RHEA:24384]

Pathway: NAD(+) biosynthesis (cofactor biosynthesis) in Thermosulfurimonas marina.
